Butirosin and neomycin biosynthesis in Burkholderia vietnamiensis (strain G4 / LMG 22486)
Subsystem of Path2Models BMID000000141232, a genome-scale metabolic model of Burkholderia vietnamiensis (strain G4 / LMG 22486). It holds 3 reactions and 13 genes.
The model assigns no subsystems; reactions are grouped by the KEGG pathway of their KEGG reaction, so a group may be only a fragment of its pathway. Arrows are two-way because the pipeline did not curate directions.

1. ATP:D-glucose 6-phosphotransferase, EC 2.7.1.1, 2.7.1.2
   H(+) + beta-D-glucose 6-phosphate(2-) + ADP <-> ATP + D-glucopyranose  (intracellular)
   Genes: Bcep1808_0881

2. FMNH2:NADP+ oxidoreductase, EC 1.5.1.-, 1.5.1.29, 1.5.1.38, 1.5.1.39
   2 H(+) + flavin mononucleotide + NADPH <-> FMNH2 + NADP(+)  (intracellular)
   Genes: Bcep1808_3476 or Bcep1808_4927 or MetaCyc_GJNA_3552_MONOMER or MetaCyc_GJNA_3880_MONOMER or MetaCyc_GJNA_4170_MONOMER or MetaCyc_GJNA_5010_MONOMER

3. FMNH2:NAD+ oxidoreductase, EC 1.5.1.-, 1.5.1.29, 1.5.1.39, 1.5.1.41, 1.5.1.42
   2 H(+) + NADH(2-) + flavin mononucleotide <-> FMNH2 + NAD(+)  (intracellular)
   Genes: Bcep1808_3476 or Bcep1808_4927 or MetaCyc_GJNA_6478_MONOMER or MetaCyc_GJNA_3496_MONOMER or MetaCyc_GJNA_3688_MONOMER or MetaCyc_GJNA_4922_MONOMER or MetaCyc_GJNA_5368_MONOMER or MetaCyc_GJNA_85_MONOMER

Genes: Bcep1808_0881, Bcep1808_3476, Bcep1808_4927, MetaCyc_GJNA_3552_MONOMER, MetaCyc_GJNA_3880_MONOMER, MetaCyc_GJNA_4170_MONOMER, MetaCyc_GJNA_5010_MONOMER, MetaCyc_GJNA_6478_MONOMER, MetaCyc_GJNA_3496_MONOMER, MetaCyc_GJNA_3688_MONOMER, MetaCyc_GJNA_4922_MONOMER, MetaCyc_GJNA_5368_MONOMER, MetaCyc_GJNA_85_MONOMER